Amino acids and related molecules in Adhaeribacter aquaticus DSM 16391
Subsystem of EMBL GEMs Adhaeribacter aquaticus DSM 16391, a genome-scale metabolic model of Adhaeribacter aquaticus DSM 16391. It holds 12 reactions and 8 genes.
The model file names no subsystems; reactions are grouped by the subsystem or pathway that their identifiers have in BiGG, VMH, KEGG or MetaCyc, so a group may be only a fragment of its pathway.

reaction | equation | compartment | EC | gene rule | PMID
Tetrahydrodipicolinate acetyltransferase | Acetyl-CoA + H2O + 2,3,4,5-Tetrahydrodipicolinate → CoA + N Acetyl L 2 amino 6 oxopimelate | cytosol | 2.3.1.-, 2.3.1.89 | WP_071781123.1 | -
Acetyl L L diaminopimelate aminotransferase | L-Glutamate + N Acetyl L 2 amino 6 oxopimelate → 2-Oxoglutarate + N6 Acetyl LL 2 6 diaminopimelate | cytosol | - | - | -
N6 acetyl LL 2 6 diaminoheptanedioate amidohydrolase | H2O + N6 Acetyl LL 2 6 diaminopimelate ⇌ LL-2,6-Diaminoheptanedioate + Acetate | cytosol | - | WP_051359915.1 | -
Dihydroxy acid dehydratase  2 3 dihydroxy 3 methylpentanoate | (R)-2,3-Dihydroxy-3-methylpentanoate → H2O + R 2 Oxo 3 methylpentanoate | cytosol | - | WP_026462899.1 | -
Isoleucine dehydrogenase | H2O + L-Isoleucine + NAD+ ⇌ H+ + NADH + Ammonium + R 2 Oxo 3 methylpentanoate | cytosol | 1.4.1.20, 1.4.1.9 | - | -
Imidazole glycerol 3 phosphate synthase | L-Glutamine + 5-[(5-phospho-1-deoxyribulos-1-ylamino)methylideneamino]-1-(5-phosphoribosyl)imidazole-4-carboxamide → 5-Amino-1-(5-Phospho-D-ribosyl)imidazole-4-carboxamide + D-erythro-1-(Imidazol-4-yl)glycerol 3-phosphate + L-Glutamate + 2 H+ | cytosol | 2.4.2.-, 4.1.3.-, 4.3.2. | WP_026464511.1 | -
Histidinol phosphate transaminase | L-Glutamate + 3-(Imidazol-4-yl)-2-oxopropyl phosphate → 2-Oxoglutarate + H+ + L-Histidinol phosphate | cytosol | 2.6.1.9 | WP_051359996.1 | -
Ornithine carbamoyltransferase | Carbamoyl phosphate + L Ornithine ⇌ L-Citrulline + H+ + Phosphate | cytosol | 2.1.3.3 | WP_026464531.1 | -
O succinylhomoserine lyase  methanethiol | O-Succinyl-L-homoserine + Methanethiol → H+ + L-Methionine + Succinate | cytosol | 4.2.99.9 | - | -
L methionine S oxide reductase  H2O2 | Hydrogen peroxide + L-Methionine → H2O + L Methionine S oxide | cytosol | - | WP_026464093.1 | -
L methionine S oxide reductase  trdrd | Reduced thioredoxin + L Methionine S oxide → H2O + L-Methionine + Oxidized thioredoxin | cytosol | 1.8.4.13, 1.8.4.14 | WP_026464093.1 | -
Tryptophanase  L cysteine | L-Cysteine + H2O → H+ + Hydrogen sulfide + Ammonium + Pyruvate | cytosol | 4.4.1.1, 4.4.1.28, 4.4.1.8 | WP_026461514.1 | -